Organism: Thryothorus ludovicianus. Proteins placed by automatic annotation (unreviewed entries).

Sub-pathway: 7,8-dihydroneopterin triphosphate from GTP
Step 1 of 1: GTP cyclohydrolase I (EC 3.5.4.16). Genes: Gch1 (THRLUD_R01014, A0A7K7YE05)
  GTP + H2O = 7,8-dihydroneopterin 3'-triphosphate + formate + H(+) [RHEA:17473]

Pathway: 7,8-dihydroneopterin triphosphate biosynthesis (cofactor biosynthesis) in Thryothorus ludovicianus.
